Organism: Lotus japonicus
Source: MapMan bin assignment (MapMan store resource 543)

Regulatory protein (1):
lotjagi2g1v0414300

MapMan bin: Coenzyme metabolism > chlorophyll metabolism > chlorophyll homeostasis
Identifier: 7.13.3
Parent bin: Coenzyme metabolism > chlorophyll metabolism
Child terms with annotated genes: Coenzyme metabolism > chlorophyll metabolism > chlorophyll homeostasis > regulatory protein (BCM) (1)
